Glycolysis / Gluconeogenesis in Jannaschia aquimarina GSW M26
Subsystem of EMBL GEMs Jannaschia aquimarina GSW M26, a genome-scale metabolic model of Jannaschia aquimarina GSW M26. It holds 20 reactions and 23 genes.
The model file names no subsystems; reactions are grouped by the subsystem or pathway that their identifiers have in BiGG, VMH, KEGG or MetaCyc, so a group may be only a fragment of its pathway.

reaction | equation | compartment | EC | gene rule | PMID
ENO: Enolase | D-Glycerate 2-phosphate <=> H2O + Phosphoenolpyruvate | cytosol | 4.2.1.11 | WP_043918967.1 | -
PYK: Pyruvate kinase | ADP + H+ + Phosphoenolpyruvate => ATP + Pyruvate | cytosol | 2.7.1.40 | WP_043917848.1 or WP_043919750.1 | -
POR_syn: Pyruvate-ferredoxin oxidoreductase | CoA + Pyruvate + 2 Oxidized ferredoxin => Acetyl-CoA + CO2 + H+ + 2 Reduced ferredoxin | cytosol | 1.2.7.1, 1.2.7.11 | - | -
PPS: Phosphoenolpyruvate synthase | ATP + H2O + Pyruvate => AMP + 2 H+ + Phosphoenolpyruvate + Phosphate | cytosol | 2.7.9.2 | WP_043920130.1 | -
GCCc: Glycine-cleavage complex | NAD+ + Dihydrolipolprotein => H+ + NADH + Lipoylprotein | cytosol | 1.8.1.4 | WP_043917659.1 | -
HEX1: Hexokinase (D-glucose:ATP) | ATP + D-Glucose => ADP + D-Glucose 6-phosphate + H+ | cytosol | 2.7.1.2 | WP_043916910.1 or WP_043918359.1 | -
PGI: Glucose-6-phosphate isomerase | D-Glucose 6-phosphate <=> D-Fructose 6-phosphate | cytosol | 5.3.1.9 | WP_084629978.1 | -
PFK: Phosphofructokinase | ATP + D-Fructose 6-phosphate => ADP + D-Fructose 1,6-bisphosphate + H+ | cytosol | 2.7.1.11 | WP_043920693.1 | -
FBA: Fructose-bisphosphate aldolase | D-Fructose 1,6-bisphosphate <=> Dihydroxyacetone phosphate + Glyceraldehyde 3-phosphate | cytosol | 4.1.2.13 | WP_043917870.1 | -
TPI: Triose-phosphate isomerase | Dihydroxyacetone phosphate <=> Glyceraldehyde 3-phosphate | cytosol | 5.3.1.1 | WP_043917825.1 or WP_043917873.1 | -
GAPD: Glyceraldehyde-3-phosphate dehydrogenase | Glyceraldehyde 3-phosphate + NAD+ + Phosphate <=> 3-Phospho-D-glyceroyl phosphate + H+ + NADH | cytosol | 1.2.1.59 | WP_043917874.1 or WP_043920263.1 | -
PGK: Phosphoglycerate kinase | 3-Phospho-D-glycerate + ATP <=> 3-Phospho-D-glyceroyl phosphate + ADP | cytosol | 2.7.2.3 | WP_043917873.1 | -
FBP: Fructose-bisphosphatase | D-Fructose 1,6-bisphosphate + H2O => D-Fructose 6-phosphate + Phosphate | cytosol | 3.1.3.11 | WP_043919186.1 or WP_043919926.1 | -
PEPCK_re: PEPCK re | GTP + Oxaloacetate => CO2 + GDP + Phosphoenolpyruvate | cytosol | 4.1.1.32 | WP_043917092.1 | -
PGM: Phosphoglycerate mutase | D-Glycerate 2-phosphate <=> 3-Phospho-D-glycerate | cytosol | 5.4.2.12 | WP_043917038.1 or WP_043918714.1 or WP_043918752.1 | -
GLBRAN2: 1,4-alpha-glucan branching enzyme (glycogen -> bglycogen) | Glycogen => Branching glycogen | cytosol | 2.4.1.18 | WP_043917620.1 | -
GLDBRAN2: Glycogen debranching enzyme (bglycogen -> glycogen) | Branching glycogen => Glycogen | cytosol | 2.4.1.18 | WP_043917619.1 | -
GLCP: Glycogen phosphorylase | Glycogen + Phosphate => D-Glucose 1-phosphate | cytosol | - | - | -
GLGC: Glucose-1-phosphate adenylyltransferase | ATP + D-Glucose 1-phosphate + H+ => ADPglucose + Diphosphate | cytosol | 2.7.7.27 | WP_043920161.1 | -
GLCS1: Glycogen synthase (ADPGlc) | ADPglucose => ADP + Glycogen + H+ | cytosol | 2.4.1.21 | - | -

Genes: WP_043918967.1, WP_043917870.1, WP_043919186.1, WP_043919926.1, WP_043917874.1, WP_043920263.1, WP_043917659.1, WP_043917620.1, WP_043917619.1, WP_043920161.1, WP_043916910.1, WP_043918359.1, WP_043917092.1, WP_043920693.1, WP_084629978.1, WP_043917873.1, WP_043917038.1, WP_043918714.1, WP_043918752.1, WP_043920130.1, WP_043917848.1, WP_043919750.1, WP_043917825.1